7-cyano-7-deazaguanine biosynthesis in Pseudomonas wadenswilerensis

Class: Purine metabolism. Proteins placed by automatic annotation (unreviewed entries).

Member: 6-carboxytetrahydropterin synthase (EC 4.1.2.50). Genes: queD (CCOS864_03707, A0A380T1U7)
  7,8-dihydroneopterin 3'-triphosphate + H2O = 6-carboxy-5,6,7,8-tetrahydropterin + triphosphate + acetaldehyde + 2 H(+) [RHEA:27966]
Member: 7-carboxy-7-deazaguanine synthase (EC 4.3.99.3). Genes: queE (CCOS864_04269, A0A380T5P2)
  6-carboxy-5,6,7,8-tetrahydropterin + H(+) = 7-carboxy-7-carbaguanine + NH4(+) [RHEA:27974]
Member: 7-cyano-7-deazaguanine synthase (EC 6.3.4.20). Genes: queC (CCOS864_04268, A0A380T5C7)
  7-carboxy-7-carbaguanine + NH4(+) + 2 ATP = 7-cyano-7-carbaguanine + 2 AMP + 2 diphosphate + 2 H(+) [RHEA:27982]
